XMP biosynthesis via salvage pathway in Bacteroides xylanisolvens

Class: Purine metabolism. Proteins placed by automatic annotation (unreviewed entries).

Sub-pathway: XMP from xanthine
Step 1 of 1: xanthine phosphoribosyltransferase (EC 2.4.2.22). Genes: xpt (GA574_03400, A0A174CQH7)
  XMP + diphosphate = xanthine + 5-phospho-alpha-D-ribose 1-diphosphate [RHEA:10800]
